D-ribose degradation in Photorhabdus luminescens

Class: Carbohydrate metabolism. Proteins placed by automatic annotation (unreviewed entries).

Sub-pathway: D-ribose 5-phosphate from beta-D-ribopyranose
Step 1 of 2: D-ribose pyranase (EC 5.4.99.62). Genes: rbsD (SAMN02982990_04175, A0A1G5RGX3)
  beta-D-ribopyranose = beta-D-ribofuranose [RHEA:25432]
Step 2 of 2: ribokinase (EC 2.7.1.15). Genes: rbsK (SAMN02982990_04171, A0A1G5RG34)
  D-ribose + ATP = D-ribose 5-phosphate + ADP + H(+) [RHEA:13697]
